Peroxisomal fatty acid beta-oxidation in Aaosphaeria arxii CBS 175.79

Class: Lipid metabolism. Proteins placed by automatic annotation (unreviewed entries).

Member: acyl-CoA oxidase (EC 1.3.3.6). Genes: BU24DRAFT_389795 (A0A6A5XXP8), BU24DRAFT_383548 (A0A6A5Y9K7)
  a 2,3-saturated acyl-CoA + O2 = a (2E)-enoyl-CoA + H2O2 [RHEA:38959]
